Organism: Eikenella corrodens CC92I. Proteins placed by automatic annotation (unreviewed entries).

Member: apolipoprotein N-acyltransferase (EC 2.3.1.269). Genes: lnt (HMPREF1177_01778, V7IDL7)
  N-terminal S-1,2-diacyl-sn-glyceryl-L-cysteinyl-[lipoprotein] + a glycerophospholipid = N-acyl-S-1,2-diacyl-sn-glyceryl-L-cysteinyl-[lipoprotein] + a 2-acyl-sn-glycero-3-phospholipid + H(+) [RHEA:48228]

Pathway: lipoprotein biosynthesis (N-acyl transfer) (protein modification) in Eikenella corrodens CC92I.
